Phenylalanine, tyrosine and tryptophan biosynthesis in Firmicutes bacterium CAG:176 63 11 (metagenomic species pangenome msp_0534)
Subsystem of Gut microbiome atlas model msp_0534, a genome-scale metabolic model of Firmicutes bacterium CAG:176 63 11 (metagenomic species pangenome msp_0534). It holds 15 reactions.
The model file names no subsystems; reactions are grouped by the subsystem or pathway that their identifiers have in BiGG, VMH, KEGG or MetaCyc, so a group may be only a fragment of its pathway.

1. L-Serine hydro-lyase (adding indoleglycerol-phosphate), EC 4.2.1.20
   L-Serine + indol -> H2O + L-Tryptophan  (cytosol)

2. L-Arogenate hydro-lyase (decarboxylating), EC 4.2.1.51, 4.2.1.91
   H+ + Pretyrosine -> H2O + CO2 + L-Phenylalanine  (cytosol)

3. Phosphoenolpyruvate:D-erythrose-4-phosphate, EC 2.5.1.54, 4.1.2.15
   H2O + Phosphoenolpyruvate + D-Erythrose4-phosphate -> Phosphate + H+ + DAHP  (cytosol)

4. 2-Dehydro-3-deoxy-D-arabino-heptonate 7-phosphate phosphate-lyase, EC 4.2.3.4, 4.6.1.3
   DAHP -> Phosphate + H+ + 5-Dehydroquinate  (cytosol)

5. 3-Dehydroquinate hydro-lyase, EC 4.2.1.10
   5-Dehydroquinate -> H2O + 3-Dehydroshikimate  (cytosol)

6. Shikimate:NADP+ 5-oxidoreductase, EC 1.1.1.25, 1.1.1.282
   NADP + Shikimate <-> NADPH + H+ + 3-Dehydroshikimate  (cytosol)

7. (1S,2R)-1-C-(indol-3-yl)glycerol 3-phosphate, EC 4.1.2.8, 4.2.1.20
   Glyceraldehyde3-phosphate + indol -> Indoleglycerol phosphate  (cytosol)

8. ATP:shikimate 3-phosphotransferase, EC 2.7.1.71
   ATP + Shikimate -> ADP + 3-phosphoshikimate  (cytosol)

9. Phosphoenolpyruvate:3-phosphoshikimate, EC 2.5.1.19
   Phosphoenolpyruvate + 3-phosphoshikimate <-> Phosphate + H+ + 5-O--1-Carboxyvinyl-3-phosphoshikimate  (cytosol)

10. 5-O-(1-Carboxyvinyl)-3-phosphoshikimate phosphate-lyase, EC 4.2.3.5
   5-O--1-Carboxyvinyl-3-phosphoshikimate -> Phosphate + H+ + Chorismate  (cytosol)

11. Chorismate pyruvate-lyase (amino-accepting), EC 4.1.3.27
   NH3 + Chorismate -> H2O + Pyruvate + H+ + Anthranilate  (cytosol)

12. Chorismate pyruvate-lyase (amino-accepting), EC 4.1.3.27
   L-Glutamine + Chorismate -> Pyruvate + L-Glutamate + H+ + Anthranilate  (cytosol)

13. Chorismate pyruvatemutase, EC 5.4.99.5
   Chorismate -> Prephenate  (cytosol)

14. Prephenate hydro-lyase (decarboxylating), EC 4.2.1.51, 4.2.1.91
   H+ + Prephenate -> H2O + CO2 + Phenylpyruvate  (cytosol)

15. Prephenate:NAD+ oxidoreductase(decarboxylating), EC 1.3.1.12, 1.3.1.43, 1.3.1.52
   NAD + Prephenate -> NADH + CO2 + p-hydroxyphenylpyruvate  (cytosol)